Thiamine diphosphate biosynthesis in Marininema halotolerans

Class: Cofactor biosynthesis. Proteins placed by automatic annotation (unreviewed entries).

Sub-pathway: 4-methyl-5-(2-phosphoethyl)-thiazole from 5-(2-hydroxyethyl)-4-methylthiazole
Step 1 of 1: hydroxyethylthiazole kinase (EC 2.7.1.50). Genes: thiM (SAMN05444972_104223, A0A1I6R7L1)
  5-(2-hydroxyethyl)-4-methylthiazole + ATP = 4-methyl-5-(2-phosphooxyethyl)-thiazole + ADP + H(+) [RHEA:24212]

Sub-pathway: thiamine phosphate from 4-amino-2-methyl-5-diphosphomethylpyrimidine and 4-methyl-5-(2-phosphoethyl)-thiazole
Step 1 of 1: thiamine phosphate synthase (EC 2.5.1.3). Genes: thiE (SAMN05444972_104222, A0A1I6R7P1)
  4-methyl-5-(2-phosphooxyethyl)-thiazole + 4-amino-2-methyl-5-(diphosphooxymethyl)pyrimidine + H(+) = thiamine phosphate + diphosphate [RHEA:22328]
  2-[(2R,5Z)-2-carboxy-4-methylthiazol-5(2H)-ylidene]ethyl phosphate + 4-amino-2-methyl-5-(diphosphooxymethyl)pyrimidine + 2 H(+) = thiamine phosphate + CO2 + diphosphate [RHEA:47844]
  2-(2-carboxy-4-methylthiazol-5-yl)ethyl phosphate + 4-amino-2-methyl-5-(diphosphooxymethyl)pyrimidine + 2 H(+) = thiamine phosphate + CO2 + diphosphate [RHEA:47848]

Sub-pathway: thiamine diphosphate from thiamine phosphate
Step 1 of 1: thiamine-phosphate kinase (EC 2.7.4.16). Genes: thiL (SAMN05444972_110134, A0A1I6TMY2)
  thiamine phosphate + ATP = thiamine diphosphate + ADP [RHEA:15913]

Not placed at a step:
Member: glycine oxidase (EC 1.4.3.19). Genes: SAMN05444972_108101 (A0A1I6SX52)
  glycine + O2 + H2O = glyoxylate + H2O2 + NH4(+) [RHEA:11532]
Member: tRNA uracil 4-sulfurtransferase (EC 2.8.1.4). Genes: thiI (SAMN05444972_10832, A0A1I6STN9)
  [ThiI sulfur-carrier protein]-S-sulfanyl-L-cysteine + a uridine in tRNA + 2 reduced [2Fe-2S]-[ferredoxin] + ATP + H(+) = [ThiI sulfur-carrier protein]-L-cysteine + a 4-thiouridine in tRNA + 2 oxidized [2Fe-2S]-[ferredoxin] + AMP + diphosphate [RHEA:24176]
  [ThiS sulfur-carrier protein]-C-terminal Gly-Gly-AMP + S-sulfanyl-L-cysteinyl-[cysteine desulfurase] + AH2 = [ThiS sulfur-carrier protein]-C-terminal-Gly-aminoethanethioate + L-cysteinyl-[cysteine desulfurase] + A + AMP + 2 H(+) [RHEA:43340]
Member: phosphomethylpyrimidine synthase (EC 4.1.99.17). Genes: thiC (SAMN05444972_10515, A0A1I6RDJ4)
  5-amino-1-(5-phospho-beta-D-ribosyl)imidazole + S-adenosyl-L-methionine = 4-amino-2-methyl-5-(phosphooxymethyl)pyrimidine + CO + 5'-deoxyadenosine + formate + L-methionine + 3 H(+) [RHEA:24840]
Member: thiazole synthase (EC 2.8.1.10). Genes: thiG (SAMN05444972_10899, A0A1I6SX95)
  [ThiS sulfur-carrier protein]-C-terminal-Gly-aminoethanethioate + 2-iminoacetate + 1-deoxy-D-xylulose 5-phosphate = [ThiS sulfur-carrier protein]-C-terminal Gly-Gly + 2-[(2R,5Z)-2-carboxy-4-methylthiazol-5(2H)-ylidene]ethyl phosphate + 2 H2O + H(+) [RHEA:26297]
